(R)-mevalonate degradation in Flavobacterium cauense R2A-7

Class: Metabolic intermediate metabolism. Proteins placed by automatic annotation (unreviewed entries).

Sub-pathway: (S)-3-hydroxy-3-methylglutaryl-CoA from (R)-mevalonate
Step 1 of 1: hydroxymethylglutaryl-CoA reductase (EC 1.1.1.88). Genes: IP98_02218 (V6S5H0)
  (R)-mevalonate + 2 NAD(+) + CoA = (3S)-3-hydroxy-3-methylglutaryl-CoA + 2 NADH + 2 H(+) [RHEA:14833]
